# Protein homeostasis > ubiquitin-proteasome system > ubiquitin-fold protein deconjugation > SUMO deconjugation > protease (OTS)

Organism: Brassica napus
Source: MapMan bin assignment (PLAZA 5.0)

Genes assigned to this bin (5):
- A02p26940
- A06p07320
- A09p17630
- C05p08830
- C09p21960

Identifier: 19.2.3.2.3
Parent bin: Protein homeostasis > ubiquitin-proteasome system > ubiquitin-fold protein deconjugation > SUMO deconjugation
